AGORA2 Lactobacillus algidus DSM 15638: Reactions with no subsystem
Organism: Lactobacillus algidus DSM 15638
1 reaction.

- 0.0079397 10-Formyltetrahydrofolate + 0.0079397 2-Demethylmenaquinone 8 + 0.0079397 5-Methyltetrahydrofolate + 0.0079397 acyl carrier protein + 0.0018061 Peptidoglycan polymer (n subunits) + 0.0079397 Adenosylcobalamin + 0.0018061 Anteisoheptadecanoyllipoteichoic acid (n=24), linked, unsubstituted + 0.0018061 Anteisoheptadecanoyllipoteichoic acid (n=24), linked, N-acetyl-D-glucosamine + 0.0018061 Anteisoheptadecanoyllipoteichoic acid (n=24), linked, D-alanine substituted + 0.0018061 Anteisoheptadecanoyllipoteichoic acid (n=24), linked, glucose substituted + 0.26756 L-alanine + 0.0079397 S-Adenosyl-L-methionine + 0.1934 L-arginine + 0.14833 L-asparagine + 0.14833 L-aspartate + 41.2914 ATP + 0.0079397 calcium(2+) + 0.0079397 Chloride + 0.0085871 cardiolipin (tetraoctadecanoyl, n-C18:0) + 0.0085871 cardiolipin (14-methyl-hexadecanoyl, anteiso-C17) + 0.0085871 cardiolipin (15-methyl-hexadecanoyl, iso-C17) + 0.0079397 Coenzyme A + 0.0079397 Co2+ + 0.026124 CTP + 0.0079397 Cu2+ + 0.056954 L-cysteine + 0.017202 dATP + 0.0096758 dCTP + 0.0096758 dGTP + DNA replication + 0.017202 dTTP + 0.0079397 Flavin adenine dinucleotide oxidized + 0.0079397 Fe2+ + 0.0079397 Fe3+ + 0.261 L-glutamine + 0.261 L-glutamate + 0.40933 Glycine + 0.0018061 glycerol teichoic acid (n=45), linked, unsubstituted + 0.0018061 glycerol teichoic acid (n=45), linked, D-ala substituted + 0.0018061 glycerol teichoic acid (n=45), linked, glucose substituted + 0.0079397 Reduced glutathione + 0.042403 GTP + 41.257 proton + 0.081948 L-histidine + 0.0018061 Isoheptadecanoyllipoteichoic acid (n=24), linked, unsubstituted + 0.0018061 Isoheptadecanoyllipoteichoic acid (n=24), linked, N-acetyl-D-glucosamine + 0.0018061 Isoheptadecanoyllipoteichoic acid (n=24), linked, D-alanine substituted + 0.0018061 Isoheptadecanoyllipoteichoic acid (n=24), linked, glucose substituted + 0.27043 L-isoleucine + 0.0079397 potassium + 0.34746 L-leucine + 0.3237 L-lysine + 0.1135 L-methionine + 0.0079397 magnesium + 0.0079397 Mn2+ + 0.0079397 Menaquinone 8 + 0.0079397 Nicotinamide adenine dinucleotide + 0.0079397 Nicotinamide adenine dinucleotide phosphate + 0.0085871 phosphatidylethanolamine (dioctadecanoyl, n-C18:0) + 0.0085871 Phosphatidylethanolamine (14-methyl-hexadecanoyl, anteiso-C17) + 0.0085871 Phosphatidylethanolamine (15-methyl-hexadecanoyl, iso-C17) + 0.0085871 Phosphatidylglycerol (dioctadecanoyl, n-C18:0) + 0.0085871 Phosphatidylglycerol (14-methyl-hexadecanoyl, anteiso-C17) + 0.0085871 Phosphatidylglycerol (15-methyl-hexadecanoyl, iso-C17) + 0.17619 L-phenylalanine + 0.0079397 Protoheme + 0.16103 L-proline + Protein biosynthesis + 0.0079397 Putrescine + 0.0079397 Pyridoxal 5-phosphate + 0.0079397 Ubiquinone-8 + 0.0079397 Riboflavin + RNA transcription + 0.21675 L-serine + 0.0079397 Siroheme + 0.0079397 sulfate + 0.0079397 Spermidine + 0.0018061 Stearoyllipoteichoic acid (n=24), linked, unsubstituted + 0.0018061 Stearoyllipoteichoic acid (n=24), linked, N-acetyl-D-glucosamine + 0.0018061 Stearoyllipoteichoic acid (n=24), linked, D-alanine substituted + 0.0018061 Stearoyllipoteichoic acid (n=24), linked, glucose substituted + 0.0018061 minor teichoic acid (acetylgalactosamine glucose phosphate, n=30) + 0.0079397 5,6,7,8-Tetrahydrofolate + 0.0079397 Thiamine diphosphate + 0.18684 L-threonine + 0.054496 L-tryptophan + 0.11104 L-tyrosine + 0.0018061 Undecaprenyl diphosphate + 0.028225 UTP + 0.30772 L-valine + 0.0079397 Zinc → 0.0072242 Peptidoglycan polymer (n-1 subunits) + 41.257 ADP + 0.0079397 apoprotein + Produced biomass + 0.0079397 Cobinamide + 0.0079397 5,6-Dimethylbenzimidazole + 45.354 Water + 41.2491 hydrogenphosphate + 0.1849 Diphosphate in the cytoplasm. bio1, no gene assigned.